Regulon: WALNUT_00010849 targets
Species: Juglans regia
Database: PlantRegMap
Method: promoter scan with the factor's binding motif, no further support

Genes with the motif in their promoter (549):
WALNUT_00000118, WALNUT_00000154, WALNUT_00000295, WALNUT_00000306, WALNUT_00000319, WALNUT_00000450, WALNUT_00000524, WALNUT_00000597, WALNUT_00000632, WALNUT_00000704, WALNUT_00000756, WALNUT_00000781, WALNUT_00000834, WALNUT_00000918, WALNUT_00001032, WALNUT_00001077, WALNUT_00001095, WALNUT_00001166, WALNUT_00001216, WALNUT_00001233, WALNUT_00001330, WALNUT_00001384, WALNUT_00001386, WALNUT_00001434, WALNUT_00001446,
WALNUT_00001478, WALNUT_00001563, WALNUT_00001567, WALNUT_00001728, WALNUT_00001837, WALNUT_00001838, WALNUT_00001918, WALNUT_00001984, WALNUT_00002069, WALNUT_00002223, WALNUT_00002394, WALNUT_00002501, WALNUT_00002583, WALNUT_00002770, WALNUT_00002838, WALNUT_00002891, WALNUT_00002897, WALNUT_00002899, WALNUT_00002920, WALNUT_00003030, WALNUT_00003079, WALNUT_00003194, WALNUT_00003208, WALNUT_00003228, WALNUT_00003293,
WALNUT_00003297, WALNUT_00003315, WALNUT_00003325, WALNUT_00003367, WALNUT_00003416, WALNUT_00003439, WALNUT_00003441, WALNUT_00003476, WALNUT_00003599, WALNUT_00003636, WALNUT_00003766, WALNUT_00003782, WALNUT_00003794, WALNUT_00003927, WALNUT_00003967, WALNUT_00004063, WALNUT_00004092, WALNUT_00004145, WALNUT_00004159, WALNUT_00004163, WALNUT_00004207, WALNUT_00004226, WALNUT_00004312, WALNUT_00004349, WALNUT_00004392,
WALNUT_00004462, WALNUT_00004473, WALNUT_00004602, WALNUT_00004616, WALNUT_00004743, WALNUT_00004828, WALNUT_00004841, WALNUT_00004901, WALNUT_00004950, WALNUT_00004953, WALNUT_00004978, WALNUT_00005063, WALNUT_00005071, WALNUT_00005144, WALNUT_00005164, WALNUT_00005271, WALNUT_00005339, WALNUT_00005364, WALNUT_00005407, WALNUT_00005447, WALNUT_00005573, WALNUT_00005609, WALNUT_00005612, WALNUT_00005795, WALNUT_00005802,
WALNUT_00005865, WALNUT_00005987, WALNUT_00006079, WALNUT_00006133, WALNUT_00006190, WALNUT_00006297, WALNUT_00006310, WALNUT_00006322, WALNUT_00006564, WALNUT_00006573, WALNUT_00006646, WALNUT_00006674, WALNUT_00006734, WALNUT_00006780, WALNUT_00006796, WALNUT_00006844, WALNUT_00006977, WALNUT_00007060, WALNUT_00007107, WALNUT_00007176, WALNUT_00007180, WALNUT_00007212, WALNUT_00007221, WALNUT_00007256, WALNUT_00007262,
WALNUT_00007285, WALNUT_00007357, WALNUT_00007462, WALNUT_00007494, WALNUT_00007497, WALNUT_00007521, WALNUT_00007544, WALNUT_00007548, WALNUT_00007588, WALNUT_00007618, WALNUT_00007666, WALNUT_00007716, WALNUT_00007758, WALNUT_00007771, WALNUT_00007890, WALNUT_00007956, WALNUT_00007963, WALNUT_00008207, WALNUT_00008236, WALNUT_00008562, WALNUT_00008623, WALNUT_00008655, WALNUT_00008674, WALNUT_00008694, WALNUT_00008704,
WALNUT_00008904, WALNUT_00008930, WALNUT_00008931, WALNUT_00008932, WALNUT_00008954, WALNUT_00008956, WALNUT_00009009, WALNUT_00009015, WALNUT_00009204, WALNUT_00009205, WALNUT_00009229, WALNUT_00009314, WALNUT_00009326, WALNUT_00009514, WALNUT_00009645, WALNUT_00009666, WALNUT_00009676, WALNUT_00009695, WALNUT_00009732, WALNUT_00009754, WALNUT_00009762, WALNUT_00009898, WALNUT_00009968, WALNUT_00009976, WALNUT_00009982,
WALNUT_00010089, WALNUT_00010091, WALNUT_00010239, WALNUT_00010391, WALNUT_00010481, WALNUT_00010584, WALNUT_00010647, WALNUT_00010650, WALNUT_00010701, WALNUT_00010708, WALNUT_00010932, WALNUT_00010938, WALNUT_00010941, WALNUT_00010947, WALNUT_00011183, WALNUT_00011258, WALNUT_00011454, WALNUT_00011493, WALNUT_00011531, WALNUT_00011670, WALNUT_00011679, WALNUT_00011752, WALNUT_00011819, WALNUT_00011822, WALNUT_00011837,
WALNUT_00011879, WALNUT_00011962, WALNUT_00011986, WALNUT_00012001, WALNUT_00012055, WALNUT_00012074, WALNUT_00012081, WALNUT_00012086, WALNUT_00012360, WALNUT_00012442, WALNUT_00012485, WALNUT_00012533, WALNUT_00012551, WALNUT_00012565, WALNUT_00012596, WALNUT_00012605, WALNUT_00012611, WALNUT_00012619, WALNUT_00012637, WALNUT_00012834, WALNUT_00012851, WALNUT_00012958, WALNUT_00012968, WALNUT_00012980, WALNUT_00013015,
WALNUT_00013039, WALNUT_00013054, WALNUT_00013125, WALNUT_00013145, WALNUT_00013148, WALNUT_00013254, WALNUT_00013262, WALNUT_00013304, WALNUT_00013388, WALNUT_00013394, WALNUT_00013426, WALNUT_00013685, WALNUT_00013687, WALNUT_00013723, WALNUT_00013776, WALNUT_00013796, WALNUT_00013867, WALNUT_00013946, WALNUT_00013972, WALNUT_00013987, WALNUT_00014038, WALNUT_00014062, WALNUT_00014085, WALNUT_00014093, WALNUT_00014104,
WALNUT_00014106, WALNUT_00014122, WALNUT_00014138, WALNUT_00014182, WALNUT_00014251, WALNUT_00014333, WALNUT_00014340, WALNUT_00014351, WALNUT_00014399, WALNUT_00014402, WALNUT_00014458, WALNUT_00014595, WALNUT_00014687, WALNUT_00014722, WALNUT_00014767, WALNUT_00014869, WALNUT_00014912, WALNUT_00014922, WALNUT_00014923, WALNUT_00015084, WALNUT_00015085, WALNUT_00015126, WALNUT_00015162, WALNUT_00015190, WALNUT_00015210,
WALNUT_00015219, WALNUT_00015307, WALNUT_00015330, WALNUT_00015336, WALNUT_00015370, WALNUT_00015406, WALNUT_00015483, WALNUT_00015549, WALNUT_00015569, WALNUT_00015603, WALNUT_00015661, WALNUT_00015798, WALNUT_00015899, WALNUT_00016011, WALNUT_00016032, WALNUT_00016051, WALNUT_00016064, WALNUT_00016123, WALNUT_00016130, WALNUT_00016163, WALNUT_00016252, WALNUT_00016402, WALNUT_00016427, WALNUT_00016630, WALNUT_00016647,
WALNUT_00016694, WALNUT_00016701, WALNUT_00016790, WALNUT_00016852, WALNUT_00016894, WALNUT_00017111, WALNUT_00017112, WALNUT_00017239, WALNUT_00017261, WALNUT_00017285, WALNUT_00017286, WALNUT_00017306, WALNUT_00017367, WALNUT_00017435, WALNUT_00017466, WALNUT_00017507, WALNUT_00017509, WALNUT_00017675, WALNUT_00017721, WALNUT_00017875, WALNUT_00017881, WALNUT_00017930, WALNUT_00017945, WALNUT_00017952, WALNUT_00017959,
WALNUT_00018031, WALNUT_00018033, WALNUT_00018038, WALNUT_00018046, WALNUT_00018050, WALNUT_00018081, WALNUT_00018247, WALNUT_00018335, WALNUT_00018338, WALNUT_00018363, WALNUT_00018570, WALNUT_00018676, WALNUT_00018687, WALNUT_00018737, WALNUT_00018803, WALNUT_00018825, WALNUT_00018845, WALNUT_00018927, WALNUT_00018982, WALNUT_00019046, WALNUT_00019095, WALNUT_00019173, WALNUT_00019178, WALNUT_00019231, WALNUT_00019275,
WALNUT_00019363, WALNUT_00019432, WALNUT_00019476, WALNUT_00019525, WALNUT_00019584, WALNUT_00019595, WALNUT_00019654, WALNUT_00019697, WALNUT_00019879, WALNUT_00019987, WALNUT_00020016, WALNUT_00020036, WALNUT_00020193, WALNUT_00020198, WALNUT_00020204, WALNUT_00020246, WALNUT_00020252, WALNUT_00020266, WALNUT_00020274, WALNUT_00020334, WALNUT_00020339, WALNUT_00020340, WALNUT_00020346, WALNUT_00020417, WALNUT_00020438,
WALNUT_00020485, WALNUT_00020561, WALNUT_00020622, WALNUT_00020660, WALNUT_00020668, WALNUT_00020816, WALNUT_00020911, WALNUT_00020930, WALNUT_00020988, WALNUT_00021043, WALNUT_00021091, WALNUT_00021131, WALNUT_00021222, WALNUT_00021287, WALNUT_00021301, WALNUT_00021436, WALNUT_00021462, WALNUT_00021503, WALNUT_00021656, WALNUT_00021936, WALNUT_00022209, WALNUT_00022311, WALNUT_00022357, WALNUT_00022392, WALNUT_00022472,
WALNUT_00022793, WALNUT_00022841, WALNUT_00022843, WALNUT_00022854, WALNUT_00022917, WALNUT_00023022, WALNUT_00023057, WALNUT_00023150, WALNUT_00023161, WALNUT_00023216, WALNUT_00023281, WALNUT_00023498, WALNUT_00023582, WALNUT_00023615, WALNUT_00023648, WALNUT_00023677, WALNUT_00023808, WALNUT_00023867, WALNUT_00023909, WALNUT_00023958, WALNUT_00023975, WALNUT_00024018, WALNUT_00024035, WALNUT_00024096, WALNUT_00024122,
WALNUT_00024149, WALNUT_00024248, WALNUT_00024330, WALNUT_00024413, WALNUT_00024561, WALNUT_00024779, WALNUT_00024789, WALNUT_00024826, WALNUT_00024868, WALNUT_00024968, WALNUT_00024975, WALNUT_00024982, WALNUT_00025108, WALNUT_00025117, WALNUT_00025257, WALNUT_00025259, WALNUT_00025352, WALNUT_00025377, WALNUT_00025421, WALNUT_00025428, WALNUT_00025465, WALNUT_00025481, WALNUT_00025506, WALNUT_00025520, WALNUT_00025583,
WALNUT_00025630, WALNUT_00025643, WALNUT_00025806, WALNUT_00025916, WALNUT_00025920, WALNUT_00025977, WALNUT_00025978, WALNUT_00026019, WALNUT_00026181, WALNUT_00026234, WALNUT_00026247, WALNUT_00026273, WALNUT_00026442, WALNUT_00026473, WALNUT_00026564, WALNUT_00026599, WALNUT_00026605, WALNUT_00026726, WALNUT_00026775, WALNUT_00026806, WALNUT_00026870, WALNUT_00026976, WALNUT_00026995, WALNUT_00027120, WALNUT_00027158,
WALNUT_00027234, WALNUT_00027336, WALNUT_00027375, WALNUT_00027408, WALNUT_00027418, WALNUT_00027422, WALNUT_00027431, WALNUT_00027437, WALNUT_00027468, WALNUT_00027473, WALNUT_00027692, WALNUT_00027756, WALNUT_00027797, WALNUT_00027838, WALNUT_00027901, WALNUT_00027960, WALNUT_00027963, WALNUT_00027970, WALNUT_00027977, WALNUT_00028318, WALNUT_00028498, WALNUT_00028564, WALNUT_00028571, WALNUT_00028593, WALNUT_00028697,
WALNUT_00028742, WALNUT_00028773, WALNUT_00028847, WALNUT_00028877, WALNUT_00028905, WALNUT_00028917, WALNUT_00028962, WALNUT_00028969, WALNUT_00029010, WALNUT_00029068, WALNUT_00029143, WALNUT_00029146, WALNUT_00029232, WALNUT_00029332, WALNUT_00029384, WALNUT_00029413, WALNUT_00029457, WALNUT_00029477, WALNUT_00029581, WALNUT_00029591, WALNUT_00029623, WALNUT_00029842, WALNUT_00029896, WALNUT_00029994, WALNUT_00030050,
WALNUT_00030052, WALNUT_00030059, WALNUT_00030077, WALNUT_00030114, WALNUT_00030167, WALNUT_00030418, WALNUT_00030671, WALNUT_00030747, WALNUT_00031144, WALNUT_00031149, WALNUT_00031190, WALNUT_00031239, WALNUT_00031500, WALNUT_00031513, WALNUT_00031699, WALNUT_00031896, WALNUT_00031916, WALNUT_00031983, WALNUT_00032193, WALNUT_00032240, WALNUT_00032246, WALNUT_00032265, WALNUT_00032266, WALNUT_00032276
